Organism: Fragaria vesca
Source: MapMan bin assignment (PLAZA 5.0)

Genes assigned to this bin (1):
- FvH4_6g09150

MapMan bin: Protein biosynthesis > organelle machinery > plastidial ribosome > large ribosomal subunit proteome > component psRPL17
Identifier: 17.7.2.1.15
Parent bin: Protein biosynthesis > organelle machinery > plastidial ribosome > large ribosomal subunit proteome
